4 hydroxyphenylacetate catabolism in Alicycliphilus denitrificans K601
Subsystem of EMBL GEMs Alicycliphilus denitrificans K601, a genome-scale metabolic model of Alicycliphilus denitrificans K601. It holds 7 reactions and 6 genes.
The model file names no subsystems; reactions are grouped by the subsystem or pathway that their identifiers have in BiGG, VMH, KEGG or MetaCyc, so a group may be only a fragment of its pathway.

1. 4 hydroxyphenylacetate 3 monooxygenase FADH2 (4HOXPACMOF), EC 1.14.14.9
   FADH2 + O2 + 4-Hydroxyphenylacetate → FAD + H2O + 3-4-Dihydroxyphenylacetate  (cytosol)
   Genes: WP_013722531.1

2. 3 4 dihydroxyphenylacetate 2 3 dioxygenase (DHPDO), EC 1.13.11.15
   O2 + 3-4-Dihydroxyphenylacetate → H+ + 2-Hydroxy-5-carboxymethylmuconate-Semialdehyde  (cytosol)

3. 4 carboxy 2 hydroxymuconate 6 semialdehyde dehydrogenase (CMCMSAD), EC 1.2.1.60
   H2O + NAD+ + 2-Hydroxy-5-carboxymethylmuconate-Semialdehyde → 2 H+ + NADH + 5-Carboxymethyl-2-hydroxymuconate  (cytosol)
   Genes: WP_013519729.1

4. 4 hydroxyphenylacetate 3 monooxygenase nadh (HPA3MO), EC 1.14.14.9
   H+ + NADH + O2 + 4-Hydroxyphenylacetate → H2O + NAD+ + 3-4-Dihydroxyphenylacetate  (cytosol)
   Genes: WP_013722531.1

5. 5 carboxy 2 oxohept 3 enedioate decarboxylation (OPTCCL)
   H+ + 5-Carboxy-2-oxohept-3-enedioate → CO2 + 2-Hydroxyhepta-2-4-dienedioate  (cytosol)
   Genes: WP_013519862.1 or WP_013721315.1

6. 2hh24dd hydratase (2HH24DDH)
   H2O + 2-Hydroxyhepta-2-4-dienedioate → 4-Hydroxy-2-ketopimelate  (cytosol)
   Genes: WP_013721314.1

7. 4h2kpi Lyase (4H2KPILY), EC 4.1.2.52
   4-Hydroxy-2-ketopimelate → Pyruvate + Succinic semialdehyde  (cytosol)
   Genes: WP_013721313.1

Genes: WP_013721314.1, WP_013721313.1, WP_013722531.1, WP_013519729.1, WP_013519862.1, WP_013721315.1